A KEGG organism pathway
Organism: Neobacillus phoenicis (Prokaryotes > Bacteria > Bacilli > Neobacillus)
Genes are placed on KEGG's reference pathway by orthology. The organism may not use every step.
Only part of this genome's gene assignments is listed here.

## Reactions
- Glycerol => sn-Glycerol 3-phosphate. ATP + Glycerol <=> ADP + sn-Glycerol 3-phosphate (R00847, EC 2.7.1.30). Catalysed by glycerol kinase: glpK (AA0X95_22075).

Name of this pathway: Glycerolipid metabolism - Neobacillus phoenicis
KEGG pathway npg00561
Class: Metabolism > Lipid metabolism
